Tyrosine metabolism - Pseudoalteromonas carrageenovora
KEGG pathway pcar00350
Organism: Pseudoalteromonas carrageenovora (Prokaryotes > Bacteria > other Gammaproteobacteria > Pseudoalteromonas)
Projected from a reference pathway through KEGG orthologs, so not all of it need apply to this organism.
Class: Metabolism > Amino acid metabolism

Tyrosine degradation, tyrosine => homogentisate (module M00044, partly present):
1) L-Tyrosine <=> 3-(4-Hydroxyphenyl)pyruvate. L-Tyrosine + 2-Oxoglutarate <=> 3-(4-Hydroxyphenyl)pyruvate + L-Glutamate (R00734, EC 2.6.1.1, 2.6.1.9). Catalysed by aspartate aminotransferase: PC2016_2277; histidinol-phosphate aminotransferase: PC2016_3251.
2) 3-(4-Hydroxyphenyl)pyruvate => Homogentisate. 3-(4-Hydroxyphenyl)pyruvate + Oxygen <=> Homogentisate + CO2 (R02521, EC 1.13.11.27). Catalysed by 4-hydroxyphenylpyruvate dioxygenase: PC2016_0953.
3) Homogentisate => 4-Maleylacetoacetate. Homogentisate + Oxygen <=> 4-Maleylacetoacetate (R02519, EC 1.13.11.5). Catalysed by homogentisate 1,2-dioxygenase: PC2016_3415.
4) 4-Maleylacetoacetate <=> 4-Fumarylacetoacetate (R03181, EC 5.2.1.2). Catalysed by maleylacetoacetate isomerase: PC2016_3416.
5) 4-Fumarylacetoacetate => Acetoacetate + Fumarate. Acetoacetate + Fumarate <=> 4-Fumarylacetoacetate + H2O (R01364, EC 3.7.1.2). Catalysed by fumarylacetoacetase: PC2016_0952; fumarylacetoacetate (FAA) hydrolase: PC2016_2091.

Further reactions:
- 2-Hydroxy-5-carboxymethylmuconate semialdehyde <=> 5-Carboxymethyl-2-hydroxymuconate. 2-Hydroxy-5-carboxymethylmuconate semialdehyde + NAD+ + H2O <=> 5-Carboxymethyl-2-hydroxymuconate + NADH + H+ (R04418, EC 1.1.1.312). Catalysed by 2-hydroxy-4-carboxymuconate semialdehyde hemiacetal dehydrogenase: PC2016_2099.
- 5-Carboxymethyl-2-hydroxymuconate <=> 5-Carboxy-2-oxohept-3-enedioate (R04379, EC 5.3.3.10). Catalysed by 5-carboxymethyl-2-hydroxymuconate isomerase: PC2016_2836.
- 2-Hydroxy-5-carboxymethylmuconate semialdehyde <=> 5-Carboxymethyl-2-hydroxymuconate. 2-Hydroxy-5-carboxymethylmuconate semialdehyde + NADP+ + H2O <=> 5-Carboxymethyl-2-hydroxymuconate + NADPH + H+ (R04419, EC 1.1.1.312). Catalysed by 2-hydroxy-4-carboxymuconate semialdehyde hemiacetal dehydrogenase: PC2016_2099.
- Succinate semialdehyde => Succinate. Succinate semialdehyde + NAD+ + H2O <=> Succinate + NADH + H+ (R00713, EC 1.2.1.16). Catalysed by succinate-semialdehyde dehydrogenase / glutarate-semialdehyde dehydrogenase: PC2016_0405, PC2016_2567, PC2016_3904.
- Succinate semialdehyde => Succinate. Succinate semialdehyde + NADP+ + H2O <=> Succinate + NADPH + H+ (R00714, EC 1.2.1.16, 1.2.1.79). Catalysed by succinate-semialdehyde dehydrogenase / glutarate-semialdehyde dehydrogenase: PC2016_0405, PC2016_2567, PC2016_3904.
- 3,4-Dihydroxyphenylethyleneglycol <=> 3,4-Dihydroxymandelaldehyde. 3,4-Dihydroxyphenylethyleneglycol + NAD+ <=> 3,4-Dihydroxymandelaldehyde + NADH + H+ (R04880, EC 1.1.1.1). Catalysed by S-(hydroxymethyl)glutathione dehydrogenase / alcohol dehydrogenase: PC2016_1437; alcohol dehydrogenase, propanol-preferring: PC2016_3230.
